Pathway: Glutathione metabolism - Candidatus Jettenia sp.
KEGG pathway jet00480
Organism: Candidatus Jettenia sp. (Prokaryotes > Bacteria > Planctomycetota > Jettenia)
Projected from a reference pathway through KEGG orthologs, so not all of it need apply to this organism.
Only part of this genome's gene assignments is listed here.
Class: Metabolism > Metabolism of other amino acids

[Reactions]
* Cys-Gly => Glycine + L-Cysteine. Cys-Gly + H2O <=> L-Cysteine + Glycine (R00899, EC 3.4.11.1). Catalysed by leucyl aminopeptidase: L3J17_10920.
* R-S-Cysteinylglycine => S-Substituted L-cysteine + Glycine. R-S-Cysteinylglycine + H2O <=> S-Substituted L-cysteine + Glycine (R04951, EC 3.4.11.1). Catalysed by leucyl aminopeptidase: L3J17_10920.
* NADP+ => NADPH. Isocitrate + NADP+ <=> 2-Oxoglutarate + CO2 + NADPH + H+ (R00267, EC 1.1.1.42). Catalysed by isocitrate dehydrogenase: icd (L3J17_13625).
* NADP+ => NADPH. 6-Phospho-D-gluconate + NADP+ <=> D-Ribulose 5-phosphate + CO2 + NADPH + H+ (R01528, EC 1.1.1.44). Catalysed by 6-phosphogluconate dehydrogenase: gnd (L3J17_10010).
* NADP+ => NADPH. beta-D-Glucose 6-phosphate + NADP+ <=> D-Glucono-1,5-lactone 6-phosphate + NADPH + H+ (R02736, EC 1.1.1.363, 1.1.1.49). Catalysed by glucose-6-phosphate 1-dehydrogenase: zwf (L3J17_10015).
* Putrescine => Spermidine. S-Adenosylmethioninamine + Putrescine <=> 5'-Methylthioadenosine + Spermidine (R01920, EC 2.5.1.16). Catalysed by spermidine synthase: speE (L3J17_02130).
* Cadaverine => Aminopropylcadaverine. S-Adenosylmethioninamine + Cadaverine <=> 5'-Methylthioadenosine + Aminopropylcadaverine (R08359, EC 2.5.1.16). Catalysed by spermidine synthase: speE.
